Pathway: Cysteine and methionine metabolism - Mobiluncus curtisii
KEGG pathway mcu00270
Organism: Mobiluncus curtisii (Prokaryotes > Bacteria > Actinomycetota > Mobiluncus)
The steps and any description are KEGG's general ones. This genome's genes are matched to them by orthology.
Class: Metabolism > Amino acid metabolism

Cysteine biosynthesis, serine => cysteine (module M00021, complete in this genome):
1) L-Serine <=> O-Acetyl-L-serine. L-Serine + Acetyl-CoA <=> O-Acetyl-L-serine + CoA (R00586, EC 2.3.1.30). Catalysed by serine O-acetyltransferase: cysE (HMPREF0573_11497).
2) O-Acetyl-L-serine + Hydrogen sulfide => L-Cysteine. O-Acetyl-L-serine + Hydrogen sulfide <=> L-Cysteine + Acetate (R00897, EC 2.5.1.47). Catalysed by cysteine synthase: cysK (HMPREF0573_11498).

Methionine biosynthesis, aspartate => homoserine => methionine (module M00017, partly present):
1) L-Aspartate => 4-Phospho-L-aspartate. ATP + L-Aspartate <=> ADP + 4-Phospho-L-aspartate (R00480, EC 2.7.2.4). Catalysed by aspartate kinase: HMPREF0573_10651.
2) 4-Phospho-L-aspartate => L-Aspartate 4-semialdehyde. L-Aspartate 4-semialdehyde + Orthophosphate + NADP+ <=> 4-Phospho-L-aspartate + NADPH + H+ (R02291, EC 1.2.1.11). Catalysed by aspartate-semialdehyde dehydrogenase: asd (HMPREF0573_10650).
3) L-Aspartate 4-semialdehyde <=> L-Homoserine. L-Homoserine + NAD+ <=> L-Aspartate 4-semialdehyde + NADH + H+ (R01773, EC 1.1.1.3). Catalysed by homoserine dehydrogenase: HMPREF0573_10380. Alternatively: L-Homoserine + NADP+ <=> L-Aspartate 4-semialdehyde + NADPH + H+ (R01775, EC 1.1.1.3). Catalysed by homoserine dehydrogenase: HMPREF0573_10380.
4) L-Homoserine <=> O-Succinyl-L-homoserine. Succinyl-CoA + L-Homoserine <=> CoA + O-Succinyl-L-homoserine (R01777, EC 2.3.1.46). Catalysed by homoserine O-acetyltransferase/O-succinyltransferase: metX (HMPREF0573_10423).
5) O-Succinyl-L-homoserine => L-Cystathionine. Reaction R03260. No gene is listed for this step.
6) From the product of step 3: L-Homoserine => O-Phospho-L-homoserine. ATP + L-Homoserine <=> ADP + O-Phospho-L-homoserine (R01771, EC 2.7.1.39). Catalysed by homoserine kinase: thrB (HMPREF0573_10378).
7) O-Phospho-L-homoserine => L-Cystathionine. Reaction R13363. No gene is listed for this step.
8) L-Cystathionine => L-Homocysteine. L-Cystathionine + H2O <=> L-Homocysteine + Ammonia + Pyruvate (R01286, EC 4.4.1.13). Catalysed by cysteine-S-conjugate beta-lyase: HMPREF0573_10336.
9) L-Homocysteine => L-Methionine. 5-Methyltetrahydropteroyltri-L-glutamate + L-Homocysteine <=> Tetrahydropteroyltri-L-glutamate + L-Methionine (R04405, EC 2.1.1.14). Catalysed by 5-methyltetrahydropteroyltriglutamate--homocysteine methyltransferase: HMPREF0573_10422.

Cysteine biosynthesis, methionine => cysteine (module M00609, partly present):
1) L-Methionine => S-Adenosyl-L-methionine. Orthophosphate + Diphosphate + S-Adenosyl-L-methionine <=> ATP + L-Methionine + H2O (R00177, EC 2.5.1.6). Catalysed by S-adenosylmethionine synthetase: metK (HMPREF0573_11248), metK (HMPREF0573_11706).
2) S-Adenosyl-L-methionine => S-Adenosyl-L-homocysteine. Reaction R10404. No gene is listed for this step.
3) S-Adenosyl-L-homocysteine => S-Ribosyl-L-homocysteine. S-Adenosyl-L-homocysteine + H2O <=> S-Ribosyl-L-homocysteine + Adenine (R00194, EC 3.2.2.9). Catalysed by adenosylhomocysteine nucleosidase: mtnN (HMPREF0573_10602).
4) S-Ribosyl-L-homocysteine => L-Homocysteine. S-Ribosyl-L-homocysteine <=> (S)-4,5-Dihydroxypentane-2,3-dione + L-Homocysteine (R01291, EC 4.4.1.21). Catalysed by S-ribosylhomocysteine lyase: luxS (HMPREF0573_10603).
5) L-Homocysteine => L-Cystathionine. Reaction R10305. No gene is listed for this step.
6) L-Cystathionine <=> L-Cysteine. Reaction R01001. No gene is listed for this step.

Further reactions:
5'-Methylthioadenosine => 5-Methylthio-D-ribose. 5'-Methylthioadenosine + H2O <=> Adenine + 5-Methylthio-D-ribose (R01401, EC 3.2.2.9). Catalysed by adenosylhomocysteine nucleosidase: mtnN.
S-Adenosyl-L-methionine => S-Adenosyl-L-homocysteine. S-Adenosyl-L-methionine + DNA cytosine <=> S-Adenosyl-L-homocysteine + 5-Methylcytosine in DNA (R04858, EC 2.1.1.37). Catalysed by DNA (cytosine-5)-methyltransferase 1: dcm (HMPREF0573_11246), dcm (HMPREF0573_11017).
Methanethiol => L-Methionine. O-Acetyl-L-homoserine + Methanethiol <=> L-Methionine + Acetate (R00651, EC 2.5.1.49). Catalysed by O-acetylhomoserine (thiol)-lyase: HMPREF0573_10420.
L-Homoserine => O-Acetyl-L-homoserine. Acetyl-CoA + L-Homoserine <=> CoA + O-Acetyl-L-homoserine (R01776, EC 2.3.1.31). Catalysed by homoserine O-acetyltransferase/O-succinyltransferase: metX.
O-Acetyl-L-homoserine => L-Homocysteine. O-Acetyl-L-homoserine + Hydrogen sulfide <=> L-Homocysteine + Acetate (R01287, EC 2.5.1.49). Catalysed by O-acetylhomoserine (thiol)-lyase: HMPREF0573_10420.
O-Acetyl-L-homoserine => L-Homocysteine. O-Acetyl-L-homoserine + Thiosulfate + Thioredoxin + H+ <=> L-Homocysteine + Sulfite + Thioredoxin disulfide + Acetate (R02026). Catalysed by O-acetylhomoserine (thiol)-lyase: HMPREF0573_10420.
2-Oxobutanoate <=> (S)-2-Aminobutanoate. (S)-2-Aminobutanoate + 2-Oxoglutarate <=> 2-Oxobutanoate + L-Glutamate (R10991, EC 2.6.1.42). Catalysed by branched-chain amino acid aminotransferase: ilvE (HMPREF0573_11483).
L-Cysteine <=> Pyruvate. L-Cysteine + H2O <=> Hydrogen sulfide + Pyruvate + Ammonia (R00782, EC 4.4.1.13). Catalysed by cysteine-S-conjugate beta-lyase: HMPREF0573_10336.
3-Sulfino-L-alanine => 3-Sulfinylpyruvate. 3-Sulfino-L-alanine + 2-Oxoglutarate <=> 3-Sulfinylpyruvate + L-Glutamate (R02619, EC 2.6.1.1). Catalysed by aspartate aminotransferase: HMPREF0573_11145.
L-Cysteine <=> Mercaptopyruvate. L-Cysteine + 2-Oxoglutarate <=> Mercaptopyruvate + Glutamate (R00896, EC 2.6.1.1). Catalysed by aspartate aminotransferase: HMPREF0573_11145.
L-Cysteate <=> 3-Sulfopyruvate. L-Cysteate + 2-Oxoglutarate <=> 3-Sulfopyruvate + L-Glutamate (R02433, EC 2.6.1.1). Catalysed by aspartate aminotransferase: HMPREF0573_11145.
L-Cystine => Thiocysteine. L-Cystine + H2O <=> Pyruvate + Ammonia + Thiocysteine (R02408, EC 4.4.1.13). Catalysed by cysteine-S-conjugate beta-lyase: HMPREF0573_10336.
L-Serine => Dehydroalanine. L-Serine <=> Dehydroalanine + H2O (R00590, EC 4.3.1.17). Catalysed by L-serine dehydratase: HMPREF0573_11749.
O-Phospho-L-serine <=> 3-Phosphonooxypyruvate. O-Phospho-L-serine + 2-Oxoglutarate <=> 3-Phosphonooxypyruvate + L-Glutamate (R04173, EC 2.6.1.52). Catalysed by phosphoserine aminotransferase: HMPREF0573_10491.
3-Phosphonooxypyruvate <=> 3-Phospho-D-glycerate. 3-Phospho-D-glycerate + NAD+ <=> 3-Phosphonooxypyruvate + NADH + H+ (R01513, EC 1.1.1.95). Catalysed by D-3-phosphoglycerate dehydrogenase / 2-oxoglutarate reductase: HMPREF0573_11568.
O-Phospho-L-serine => L-Cysteine. O-Phospho-L-serine + Hydrogen sulfide <=> L-Cysteine + Orthophosphate (R07274, EC 2.5.1.47). Catalysed by cysteine synthase: cysK.
(2R)-3-Sulfolactate <=> 3-Sulfopyruvate. (2R)-3-Sulfolactate + NAD+ <=> 3-Sulfopyruvate + NADH + H+ (R07136, EC 1.1.1.37). Catalysed by malate dehydrogenase: HMPREF0573_10269.

Modules complete in this genome:
Cysteine biosynthesis, serine => cysteine (M00021)
